L-proline biosynthesis in Kingella denitrificans ATCC 33394

Class: Amino-acid biosynthesis. Proteins placed by automatic annotation (unreviewed entries).

Sub-pathway: L-glutamate 5-semialdehyde from L-glutamate
Step 1 of 2: glutamate 5-kinase (EC 2.7.2.11). Genes: proB (HMPREF9098_0080, F0EW46)
  L-glutamate + ATP = L-glutamyl 5-phosphate + ADP [RHEA:14877]
Step 2 of 2: glutamate-5-semialdehyde dehydrogenase (EC 1.2.1.41). Genes: proA (HMPREF9098_0079, F0EW45)
  L-glutamate 5-semialdehyde + phosphate + NADP(+) = L-glutamyl 5-phosphate + NADPH + H(+) [RHEA:19541]

Sub-pathway: L-proline from L-glutamate 5-semialdehyde
Step 1 of 1: pyrroline-5-carboxylate reductase (EC 1.5.1.2). Genes: proC (HMPREF9098_2144, F0F209)
  L-proline + NADP(+) = (S)-1-pyrroline-5-carboxylate + NADPH + 2 H(+) [RHEA:14109]
  L-proline + NAD(+) = (S)-1-pyrroline-5-carboxylate + NADH + 2 H(+) [RHEA:14105]
